One subsystem of ecModel (Yeast-Species-GEMs, ec_Zygosaccharomyces_rouxii_GEM), a genome-scale metabolic model of Zygosaccharomyces rouxii: 200 reactions and 19 genes (part 2 of 2).

107. PI 3,5-P2 phosphatase (1-18:0, 2-18:1), cell envelope, EC 3.1.3.-, 3.1.3.36
   H2O + 1-phosphatidyl-1D-myo-inositol 3,5-bisphosphate (1-18:0, 2-18:1) => phosphate + 1-phosphatidyl-1D-myo-inositol 3-phosphate (1-18:0, 2-18:1)  (cell envelope)
   Genes: ZYRO0B09702g [C5DRM7_ZYGRC] or C5DVU1_ZYGRC

108. PI 3-P phosphatase (1-18:0, 2-18:1), cell envelope, EC 3.1.3.-, 3.1.3.36
   H2O + 1-phosphatidyl-1D-myo-inositol 3-phosphate (1-18:0, 2-18:1) => 1-phosphatidyl-1D-myo-inositol (1-18:0, 2-18:1) + phosphate  (cell envelope)
   Genes: ZYRO0B09702g [C5DRM7_ZYGRC] or C5DVU1_ZYGRC

109. phosphatidylinositol 4-kinase (1-18:0, 2-18:1), cell envelope, EC 2.7.1.67
   ATP + 1-phosphatidyl-1D-myo-inositol (1-18:0, 2-18:1) => H+ + ADP + 1-phosphatidyl-1D-myo-inositol 4-phosphate (1-18:0, 2-18:1)  (cell envelope)
   Genes: ZYRO0F01980g [C5DX38_ZYGRC] or C5E1C5_ZYGRC

110. PI 4-P 5-kinase (1-18:0, 2-18:1), cell envelope, EC 2.7.1.68
   ATP + 1-phosphatidyl-1D-myo-inositol 4-phosphate (1-18:0, 2-18:1) => H+ + ADP + 1-phosphatidyl-1D-myo-inositol 4,5-bisphosphate (1-18:0, 2-18:1)  (cell envelope)
   Genes: C5DT20_ZYGRC

111. PI 4,5-P2 phosphatase (1-18:0, 2-18:1), cell envelope, EC 3.1.3.-, 3.1.3.36
   1-phosphatidyl-1D-myo-inositol 4,5-bisphosphate (1-18:0, 2-18:1) + H2O => 1-phosphatidyl-1D-myo-inositol 4-phosphate (1-18:0, 2-18:1) + phosphate  (cell envelope)
   Genes: ZYRO0B09702g [C5DRM7_ZYGRC] or C5DVU1_ZYGRC

112. PI 4-P phosphatase (1-18:0, 2-18:1), cell envelope, EC 3.1.3.-, 3.1.3.36
   1-phosphatidyl-1D-myo-inositol 4-phosphate (1-18:0, 2-18:1) + H2O => 1-phosphatidyl-1D-myo-inositol (1-18:0, 2-18:1) + phosphate  (cell envelope)
   Genes: ZYRO0B09702g [C5DRM7_ZYGRC] or C5DVU1_ZYGRC

113. PI 3,5-P2 phosphatase (1-18:1, 2-18:1), cell envelope, EC 3.1.3.-, 3.1.3.36
   H2O + 1-phosphatidyl-1D-myo-inositol 3,5-bisphosphate (1-18:1, 2-18:1) => phosphate + 1-phosphatidyl-1D-myo-inositol 3-phosphate (1-18:1, 2-18:1)  (cell envelope)
   Genes: ZYRO0B09702g [C5DRM7_ZYGRC] or C5DVU1_ZYGRC

114. PI 3-P phosphatase (1-18:1, 2-18:1), cell envelope, EC 3.1.3.-, 3.1.3.36
   H2O + 1-phosphatidyl-1D-myo-inositol 3-phosphate (1-18:1, 2-18:1) => 1-phosphatidyl-1D-myo-inositol (1-18:1, 2-18:1) + phosphate  (cell envelope)
   Genes: ZYRO0B09702g [C5DRM7_ZYGRC] or C5DVU1_ZYGRC

115. phosphatidylinositol 4-kinase (1-18:1, 2-18:1), cell envelope, EC 2.7.1.67
   ATP + 1-phosphatidyl-1D-myo-inositol (1-18:1, 2-18:1) => H+ + ADP + 1-phosphatidyl-1D-myo-inositol 4-phosphate (1-18:1, 2-18:1)  (cell envelope)
   Genes: ZYRO0F01980g [C5DX38_ZYGRC] or C5E1C5_ZYGRC

116. PI 4-P 5-kinase (1-18:1, 2-18:1), cell envelope, EC 2.7.1.68
   ATP + 1-phosphatidyl-1D-myo-inositol 4-phosphate (1-18:1, 2-18:1) => H+ + ADP + 1-phosphatidyl-1D-myo-inositol 4,5-bisphosphate (1-18:1, 2-18:1)  (cell envelope)
   Genes: C5DT20_ZYGRC

117. PI 4,5-P2 phosphatase (1-18:1, 2-18:1), cell envelope, EC 3.1.3.-, 3.1.3.36
   1-phosphatidyl-1D-myo-inositol 4,5-bisphosphate (1-18:1, 2-18:1) + H2O => 1-phosphatidyl-1D-myo-inositol 4-phosphate (1-18:1, 2-18:1) + phosphate  (cell envelope)
   Genes: ZYRO0B09702g [C5DRM7_ZYGRC] or C5DVU1_ZYGRC

118. PI 4-P phosphatase (1-18:1, 2-18:1), cell envelope, EC 3.1.3.-, 3.1.3.36
   1-phosphatidyl-1D-myo-inositol 4-phosphate (1-18:1, 2-18:1) + H2O => 1-phosphatidyl-1D-myo-inositol (1-18:1, 2-18:1) + phosphate  (cell envelope)
   Genes: ZYRO0B09702g [C5DRM7_ZYGRC] or C5DVU1_ZYGRC

119. PI 3,5-P2 phosphatase (1-16:0, 2-16:1), cytoplasm, EC 3.1.3.-, 3.1.3.36
   H2O + 1-phosphatidyl-1D-myo-inositol 3,5-bisphosphate (1-16:0, 2-16:1) => phosphate + 1-phosphatidyl-1D-myo-inositol 3-phosphate (1-16:0, 2-16:1)  (cytoplasm)
   Genes: ZYRO0B09702g [C5DRM7_ZYGRC] or C5DVU1_ZYGRC

120. PI 3-P phosphatase (1-16:0, 2-16:1), cytoplasm, EC 3.1.3.-, 3.1.3.36, 3.1.3.64
   H2O + 1-phosphatidyl-1D-myo-inositol 3-phosphate (1-16:0, 2-16:1) => phosphate + 1-phosphatidyl-1D-myo-inositol (1-16:0, 2-16:1)  (cytoplasm)
   Genes: ZYRO0B09702g [C5DRM7_ZYGRC] or C5DVU1_ZYGRC or C5E149_ZYGRC

121. PI 3,5-P2 phosphatase (1-16:1, 2-16:1), cytoplasm, EC 3.1.3.-, 3.1.3.36
   H2O + 1-phosphatidyl-1D-myo-inositol 3,5-bisphosphate (1-16:1, 2-16:1) => phosphate + 1-phosphatidyl-1D-myo-inositol 3-phosphate (1-16:1, 2-16:1)  (cytoplasm)
   Genes: ZYRO0B09702g [C5DRM7_ZYGRC] or C5DVU1_ZYGRC

122. PI 3-P phosphatase (1-16:1, 2-16:1), cytoplasm, EC 3.1.3.-, 3.1.3.36, 3.1.3.64
   H2O + 1-phosphatidyl-1D-myo-inositol 3-phosphate (1-16:1, 2-16:1) => phosphate + 1-phosphatidyl-1D-myo-inositol (1-16:1, 2-16:1)  (cytoplasm)
   Genes: ZYRO0B09702g [C5DRM7_ZYGRC] or C5DVU1_ZYGRC or C5E149_ZYGRC

123. PI 3,5-P2 phosphatase (1-18:0, 2-16:1), cytoplasm, EC 3.1.3.-, 3.1.3.36
   H2O + 1-phosphatidyl-1D-myo-inositol 3,5-bisphosphate (1-18:0, 2-16:1) => phosphate + 1-phosphatidyl-1D-myo-inositol 3-phosphate (1-18:0, 2-16:1)  (cytoplasm)
   Genes: ZYRO0B09702g [C5DRM7_ZYGRC] or C5DVU1_ZYGRC

124. PI 3-P phosphatase (1-18:0, 2-16:1), cytoplasm, EC 3.1.3.-, 3.1.3.36, 3.1.3.64
   H2O + 1-phosphatidyl-1D-myo-inositol 3-phosphate (1-18:0, 2-16:1) => phosphate + 1-phosphatidyl-1D-myo-inositol (1-18:0, 2-16:1)  (cytoplasm)
   Genes: ZYRO0B09702g [C5DRM7_ZYGRC] or C5DVU1_ZYGRC or C5E149_ZYGRC

125. PI 3,5-P2 phosphatase (1-18:1, 2-16:1), cytoplasm, EC 3.1.3.-, 3.1.3.36
   H2O + 1-phosphatidyl-1D-myo-inositol 3,5-bisphosphate (1-18:1, 2-16:1) => phosphate + 1-phosphatidyl-1D-myo-inositol 3-phosphate (1-18:1, 2-16:1)  (cytoplasm)
   Genes: ZYRO0B09702g [C5DRM7_ZYGRC] or C5DVU1_ZYGRC

126. PI 3-P phosphatase (1-18:1, 2-16:1), cytoplasm, EC 3.1.3.-, 3.1.3.36, 3.1.3.64
   H2O + 1-phosphatidyl-1D-myo-inositol 3-phosphate (1-18:1, 2-16:1) => phosphate + 1-phosphatidyl-1D-myo-inositol (1-18:1, 2-16:1)  (cytoplasm)
   Genes: ZYRO0B09702g [C5DRM7_ZYGRC] or C5DVU1_ZYGRC or C5E149_ZYGRC

127. PI 3,5-P2 phosphatase (1-16:0, 2-18:1), cytoplasm, EC 3.1.3.-, 3.1.3.36
   H2O + 1-phosphatidyl-1D-myo-inositol 3,5-bisphosphate (1-16:0, 2-18:1) => phosphate + 1-phosphatidyl-1D-myo-inositol 3-phosphate (1-16:0, 2-18:1)  (cytoplasm)
   Genes: ZYRO0B09702g [C5DRM7_ZYGRC] or C5DVU1_ZYGRC

128. PI 3-P phosphatase (1-16:0, 2-18:1), cytoplasm, EC 3.1.3.-, 3.1.3.36, 3.1.3.64
   H2O + 1-phosphatidyl-1D-myo-inositol 3-phosphate (1-16:0, 2-18:1) => phosphate + 1-phosphatidyl-1D-myo-inositol (1-16:0, 2-18:1)  (cytoplasm)
   Genes: ZYRO0B09702g [C5DRM7_ZYGRC] or C5DVU1_ZYGRC or C5E149_ZYGRC

129. PI 3,5-P2 phosphatase (1-16:1, 2-18:1), cytoplasm, EC 3.1.3.-, 3.1.3.36
   H2O + 1-phosphatidyl-1D-myo-inositol 3,5-bisphosphate (1-16:1, 2-18:1) => phosphate + 1-phosphatidyl-1D-myo-inositol 3-phosphate (1-16:1, 2-18:1)  (cytoplasm)
   Genes: ZYRO0B09702g [C5DRM7_ZYGRC] or C5DVU1_ZYGRC

130. PI 3-P phosphatase (1-16:1, 2-18:1), cytoplasm, EC 3.1.3.-, 3.1.3.36, 3.1.3.64
   H2O + 1-phosphatidyl-1D-myo-inositol 3-phosphate (1-16:1, 2-18:1) => phosphate + 1-phosphatidyl-1D-myo-inositol (1-16:1, 2-18:1)  (cytoplasm)
   Genes: ZYRO0B09702g [C5DRM7_ZYGRC] or C5DVU1_ZYGRC or C5E149_ZYGRC

131. PI 3,5-P2 phosphatase (1-18:0, 2-18:1), cytoplasm, EC 3.1.3.-, 3.1.3.36
   H2O + 1-phosphatidyl-1D-myo-inositol 3,5-bisphosphate (1-18:0, 2-18:1) => phosphate + 1-phosphatidyl-1D-myo-inositol 3-phosphate (1-18:0, 2-18:1)  (cytoplasm)
   Genes: ZYRO0B09702g [C5DRM7_ZYGRC] or C5DVU1_ZYGRC

132. PI 3-P phosphatase (1-18:0, 2-18:1), cytoplasm, EC 3.1.3.-, 3.1.3.36, 3.1.3.64
   H2O + 1-phosphatidyl-1D-myo-inositol 3-phosphate (1-18:0, 2-18:1) => phosphate + 1-phosphatidyl-1D-myo-inositol (1-18:0, 2-18:1)  (cytoplasm)
   Genes: ZYRO0B09702g [C5DRM7_ZYGRC] or C5DVU1_ZYGRC or C5E149_ZYGRC

133. PI 3,5-P2 phosphatase (1-18:1, 2-18:1), cytoplasm, EC 3.1.3.-, 3.1.3.36
   H2O + 1-phosphatidyl-1D-myo-inositol 3,5-bisphosphate (1-18:1, 2-18:1) => phosphate + 1-phosphatidyl-1D-myo-inositol 3-phosphate (1-18:1, 2-18:1)  (cytoplasm)
   Genes: ZYRO0B09702g [C5DRM7_ZYGRC] or C5DVU1_ZYGRC

134. PI 3-P phosphatase (1-18:1, 2-18:1), cytoplasm, EC 3.1.3.-, 3.1.3.36, 3.1.3.64
   H2O + 1-phosphatidyl-1D-myo-inositol 3-phosphate (1-18:1, 2-18:1) => phosphate + 1-phosphatidyl-1D-myo-inositol (1-18:1, 2-18:1)  (cytoplasm)
   Genes: ZYRO0B09702g [C5DRM7_ZYGRC] or C5DVU1_ZYGRC or C5E149_ZYGRC

135. PI 4,5-P2 phosphatase (1-16:0, 2-16:1), cytoplasm, EC 3.1.3.-, 3.1.3.36
   H2O + 1-phosphatidyl-1D-myo-inositol 4,5-bisphosphate (1-16:0, 2-16:1) => phosphate + 1-phosphatidyl-1D-myo-inositol 4-phosphate (1-16:0, 2-16:1)  (cytoplasm)
   Genes: ZYRO0B09702g [C5DRM7_ZYGRC] or C5DVU1_ZYGRC

136. PI 4-P phosphatase (1-16:0, 2-16:1), cytoplasm, EC 3.1.3.-, 3.1.3.36
   H2O + 1-phosphatidyl-1D-myo-inositol 4-phosphate (1-16:0, 2-16:1) => phosphate + 1-phosphatidyl-1D-myo-inositol (1-16:0, 2-16:1)  (cytoplasm)
   Genes: ZYRO0B09702g [C5DRM7_ZYGRC] or C5DVU1_ZYGRC

137. PI 4,5-P2 phosphatase (1-16:1, 2-16:1), cytoplasm, EC 3.1.3.-, 3.1.3.36
   H2O + 1-phosphatidyl-1D-myo-inositol 4,5-bisphosphate (1-16:1, 2-16:1) => phosphate + 1-phosphatidyl-1D-myo-inositol 4-phosphate (1-16:1, 2-16:1)  (cytoplasm)
   Genes: ZYRO0B09702g [C5DRM7_ZYGRC] or C5DVU1_ZYGRC

138. PI 4-P phosphatase (1-16:1, 2-16:1), cytoplasm, EC 3.1.3.-, 3.1.3.36
   H2O + 1-phosphatidyl-1D-myo-inositol 4-phosphate (1-16:1, 2-16:1) => phosphate + 1-phosphatidyl-1D-myo-inositol (1-16:1, 2-16:1)  (cytoplasm)
   Genes: ZYRO0B09702g [C5DRM7_ZYGRC] or C5DVU1_ZYGRC

139. PI 4,5-P2 phosphatase (1-18:0, 2-16:1), cytoplasm, EC 3.1.3.-, 3.1.3.36
   H2O + 1-phosphatidyl-1D-myo-inositol 4,5-bisphosphate (1-18:0, 2-16:1) => phosphate + 1-phosphatidyl-1D-myo-inositol 4-phosphate (1-18:0, 2-16:1)  (cytoplasm)
   Genes: ZYRO0B09702g [C5DRM7_ZYGRC] or C5DVU1_ZYGRC

140. PI 4-P phosphatase (1-18:0, 2-16:1), cytoplasm, EC 3.1.3.-, 3.1.3.36
   H2O + 1-phosphatidyl-1D-myo-inositol 4-phosphate (1-18:0, 2-16:1) => phosphate + 1-phosphatidyl-1D-myo-inositol (1-18:0, 2-16:1)  (cytoplasm)
   Genes: ZYRO0B09702g [C5DRM7_ZYGRC] or C5DVU1_ZYGRC

141. PI 4,5-P2 phosphatase (1-18:1, 2-16:1), cytoplasm, EC 3.1.3.-, 3.1.3.36
   H2O + 1-phosphatidyl-1D-myo-inositol 4,5-bisphosphate (1-18:1, 2-16:1) => phosphate + 1-phosphatidyl-1D-myo-inositol 4-phosphate (1-18:1, 2-16:1)  (cytoplasm)
   Genes: ZYRO0B09702g [C5DRM7_ZYGRC] or C5DVU1_ZYGRC

142. PI 4-P phosphatase (1-18:1, 2-16:1), cytoplasm, EC 3.1.3.-, 3.1.3.36
   H2O + 1-phosphatidyl-1D-myo-inositol 4-phosphate (1-18:1, 2-16:1) => phosphate + 1-phosphatidyl-1D-myo-inositol (1-18:1, 2-16:1)  (cytoplasm)
   Genes: ZYRO0B09702g [C5DRM7_ZYGRC] or C5DVU1_ZYGRC

143. PI 4,5-P2 phosphatase (1-16:0, 2-18:1), cytoplasm, EC 3.1.3.-, 3.1.3.36
   H2O + 1-phosphatidyl-1D-myo-inositol 4,5-bisphosphate (1-16:0, 2-18:1) => phosphate + 1-phosphatidyl-1D-myo-inositol 4-phosphate (1-16:0, 2-18:1)  (cytoplasm)
   Genes: ZYRO0B09702g [C5DRM7_ZYGRC] or C5DVU1_ZYGRC

144. PI 4-P phosphatase (1-16:0, 2-18:1), cytoplasm, EC 3.1.3.-, 3.1.3.36
   H2O + 1-phosphatidyl-1D-myo-inositol 4-phosphate (1-16:0, 2-18:1) => phosphate + 1-phosphatidyl-1D-myo-inositol (1-16:0, 2-18:1)  (cytoplasm)
   Genes: ZYRO0B09702g [C5DRM7_ZYGRC] or C5DVU1_ZYGRC

145. PI 4,5-P2 phosphatase (1-16:1, 2-18:1), cytoplasm, EC 3.1.3.-, 3.1.3.36
   H2O + 1-phosphatidyl-1D-myo-inositol 4,5-bisphosphate (1-16:1, 2-18:1) => phosphate + 1-phosphatidyl-1D-myo-inositol 4-phosphate (1-16:1, 2-18:1)  (cytoplasm)
   Genes: ZYRO0B09702g [C5DRM7_ZYGRC] or C5DVU1_ZYGRC

146. PI 4-P phosphatase (1-16:1, 2-18:1), cytoplasm, EC 3.1.3.-, 3.1.3.36
   H2O + 1-phosphatidyl-1D-myo-inositol 4-phosphate (1-16:1, 2-18:1) => phosphate + 1-phosphatidyl-1D-myo-inositol (1-16:1, 2-18:1)  (cytoplasm)
   Genes: ZYRO0B09702g [C5DRM7_ZYGRC] or C5DVU1_ZYGRC

147. PI 4,5-P2 phosphatase (1-18:0, 2-18:1), cytoplasm, EC 3.1.3.-, 3.1.3.36
   H2O + 1-phosphatidyl-1D-myo-inositol 4,5-bisphosphate (1-18:0, 2-18:1) => phosphate + 1-phosphatidyl-1D-myo-inositol 4-phosphate (1-18:0, 2-18:1)  (cytoplasm)
   Genes: ZYRO0B09702g [C5DRM7_ZYGRC] or C5DVU1_ZYGRC

148. PI 4-P phosphatase (1-18:0, 2-18:1), cytoplasm, EC 3.1.3.-, 3.1.3.36
   H2O + 1-phosphatidyl-1D-myo-inositol 4-phosphate (1-18:0, 2-18:1) => phosphate + 1-phosphatidyl-1D-myo-inositol (1-18:0, 2-18:1)  (cytoplasm)
   Genes: ZYRO0B09702g [C5DRM7_ZYGRC] or C5DVU1_ZYGRC

149. PI 4,5-P2 phosphatase (1-18:1, 2-18:1), cytoplasm, EC 3.1.3.-, 3.1.3.36
   H2O + 1-phosphatidyl-1D-myo-inositol 4,5-bisphosphate (1-18:1, 2-18:1) => phosphate + 1-phosphatidyl-1D-myo-inositol 4-phosphate (1-18:1, 2-18:1)  (cytoplasm)
   Genes: ZYRO0B09702g [C5DRM7_ZYGRC] or C5DVU1_ZYGRC

150. PI 4-P phosphatase (1-18:1, 2-18:1), cytoplasm, EC 3.1.3.-, 3.1.3.36
   H2O + 1-phosphatidyl-1D-myo-inositol 4-phosphate (1-18:1, 2-18:1) => phosphate + 1-phosphatidyl-1D-myo-inositol (1-18:1, 2-18:1)  (cytoplasm)
   Genes: ZYRO0B09702g [C5DRM7_ZYGRC] or C5DVU1_ZYGRC

151. PI 4,5-P2 phosphatase (1-16:0, 2-16:1), ER membrane, EC 3.1.3.36
   H2O + 1-phosphatidyl-1D-myo-inositol 4,5-bisphosphate (1-16:0, 2-16:1) => phosphate + 1-phosphatidyl-1D-myo-inositol 4-phosphate (1-16:0, 2-16:1)  (endoplasmic reticulum membrane)
   Genes: C5DR27_ZYGRC

152. PI 4-P phosphatase (1-16:0, 2-16:1), ER membrane, EC 3.1.3.-
   H2O + 1-phosphatidyl-1D-myo-inositol 4-phosphate (1-16:0, 2-16:1) => phosphate + 1-phosphatidyl-1D-myo-inositol (1-16:0, 2-16:1)  (endoplasmic reticulum membrane)
   Genes: C5DZ90_ZYGRC

153. PI 4,5-P2 phosphatase (1-16:1, 2-16:1), ER membrane, EC 3.1.3.36
   H2O + 1-phosphatidyl-1D-myo-inositol 4,5-bisphosphate (1-16:1, 2-16:1) => phosphate + 1-phosphatidyl-1D-myo-inositol 4-phosphate (1-16:1, 2-16:1)  (endoplasmic reticulum membrane)
   Genes: C5DR27_ZYGRC

154. PI 4-P phosphatase (1-16:1, 2-16:1), ER membrane, EC 3.1.3.-
   H2O + 1-phosphatidyl-1D-myo-inositol 4-phosphate (1-16:1, 2-16:1) => phosphate + 1-phosphatidyl-1D-myo-inositol (1-16:1, 2-16:1)  (endoplasmic reticulum membrane)
   Genes: C5DZ90_ZYGRC

155. PI 4,5-P2 phosphatase (1-18:0, 2-16:1), ER membrane, EC 3.1.3.36
   H2O + 1-phosphatidyl-1D-myo-inositol 4,5-bisphosphate (1-18:0, 2-16:1) => phosphate + 1-phosphatidyl-1D-myo-inositol 4-phosphate (1-18:0, 2-16:1)  (endoplasmic reticulum membrane)
   Genes: C5DR27_ZYGRC

156. PI 4-P phosphatase (1-18:0, 2-16:1), ER membrane, EC 3.1.3.-
   H2O + 1-phosphatidyl-1D-myo-inositol 4-phosphate (1-18:0, 2-16:1) => phosphate + 1-phosphatidyl-1D-myo-inositol (1-18:0, 2-16:1)  (endoplasmic reticulum membrane)
   Genes: C5DZ90_ZYGRC

157. PI 4,5-P2 phosphatase (1-18:1, 2-16:1), ER membrane, EC 3.1.3.36
   H2O + 1-phosphatidyl-1D-myo-inositol 4,5-bisphosphate (1-18:1, 2-16:1) => phosphate + 1-phosphatidyl-1D-myo-inositol 4-phosphate (1-18:1, 2-16:1)  (endoplasmic reticulum membrane)
   Genes: C5DR27_ZYGRC

158. PI 4-P phosphatase (1-18:1, 2-16:1), ER membrane, EC 3.1.3.-
   H2O + 1-phosphatidyl-1D-myo-inositol 4-phosphate (1-18:1, 2-16:1) => phosphate + 1-phosphatidyl-1D-myo-inositol (1-18:1, 2-16:1)  (endoplasmic reticulum membrane)
   Genes: C5DZ90_ZYGRC

159. PI 4,5-P2 phosphatase (1-16:0, 2-18:1), ER membrane, EC 3.1.3.36
   H2O + 1-phosphatidyl-1D-myo-inositol 4,5-bisphosphate (1-16:0, 2-18:1) => phosphate + 1-phosphatidyl-1D-myo-inositol 4-phosphate (1-16:0, 2-18:1)  (endoplasmic reticulum membrane)
   Genes: C5DR27_ZYGRC

160. PI 4-P phosphatase (1-16:0, 2-18:1), ER membrane, EC 3.1.3.-
   H2O + 1-phosphatidyl-1D-myo-inositol 4-phosphate (1-16:0, 2-18:1) => phosphate + 1-phosphatidyl-1D-myo-inositol (1-16:0, 2-18:1)  (endoplasmic reticulum membrane)
   Genes: C5DZ90_ZYGRC

161. PI 4,5-P2 phosphatase (1-16:1, 2-18:1), ER membrane, EC 3.1.3.36
   H2O + 1-phosphatidyl-1D-myo-inositol 4,5-bisphosphate (1-16:1, 2-18:1) => phosphate + 1-phosphatidyl-1D-myo-inositol 4-phosphate (1-16:1, 2-18:1)  (endoplasmic reticulum membrane)
   Genes: C5DR27_ZYGRC

162. PI 4-P phosphatase (1-16:1, 2-18:1), ER membrane, EC 3.1.3.-
   H2O + 1-phosphatidyl-1D-myo-inositol 4-phosphate (1-16:1, 2-18:1) => phosphate + 1-phosphatidyl-1D-myo-inositol (1-16:1, 2-18:1)  (endoplasmic reticulum membrane)
   Genes: C5DZ90_ZYGRC

163. PI 4,5-P2 phosphatase (1-18:0, 2-18:1), ER membrane, EC 3.1.3.36
   H2O + 1-phosphatidyl-1D-myo-inositol 4,5-bisphosphate (1-18:0, 2-18:1) => phosphate + 1-phosphatidyl-1D-myo-inositol 4-phosphate (1-18:0, 2-18:1)  (endoplasmic reticulum membrane)
   Genes: C5DR27_ZYGRC

164. PI 4-P phosphatase (1-18:0, 2-18:1), ER membrane, EC 3.1.3.-
   H2O + 1-phosphatidyl-1D-myo-inositol 4-phosphate (1-18:0, 2-18:1) => phosphate + 1-phosphatidyl-1D-myo-inositol (1-18:0, 2-18:1)  (endoplasmic reticulum membrane)
   Genes: C5DZ90_ZYGRC

165. PI 4,5-P2 phosphatase (1-18:1, 2-18:1), ER membrane, EC 3.1.3.36
   H2O + 1-phosphatidyl-1D-myo-inositol 4,5-bisphosphate (1-18:1, 2-18:1) => phosphate + 1-phosphatidyl-1D-myo-inositol 4-phosphate (1-18:1, 2-18:1)  (endoplasmic reticulum membrane)
   Genes: C5DR27_ZYGRC

166. PI 4-P phosphatase (1-18:1, 2-18:1), ER membrane, EC 3.1.3.-
   H2O + 1-phosphatidyl-1D-myo-inositol 4-phosphate (1-18:1, 2-18:1) => phosphate + 1-phosphatidyl-1D-myo-inositol (1-18:1, 2-18:1)  (endoplasmic reticulum membrane)
   Genes: C5DZ90_ZYGRC

167. PI synthase (1-16:0, 2-16:1), ER membrane (No1)
   CDP-diacylglycerol (1-16:0, 2-16:1) [endoplasmic reticulum membrane] + myo-inositol [endoplasmic reticulum membrane] + 0.00061275 prot_C5DTZ5 [cytoplasm] => H+ [endoplasmic reticulum membrane] + CMP [endoplasmic reticulum membrane] + 1-phosphatidyl-1D-myo-inositol (1-16:0, 2-16:1) [endoplasmic reticulum membrane]
   Genes: C5DTZ5_ZYGRC

168. PI synthase (1-16:1, 2-16:1), ER membrane (No1)
   CDP-diacylglycerol (1-16:1, 2-16:1) [endoplasmic reticulum membrane] + myo-inositol [endoplasmic reticulum membrane] + 0.00061275 prot_C5DTZ5 [cytoplasm] => H+ [endoplasmic reticulum membrane] + CMP [endoplasmic reticulum membrane] + 1-phosphatidyl-1D-myo-inositol (1-16:1, 2-16:1) [endoplasmic reticulum membrane]
   Genes: C5DTZ5_ZYGRC

169. PI synthase (1-18:0, 2-16:1), ER membrane (No1)
   CDP-diacylglycerol (1-18:0, 2-16:1) [endoplasmic reticulum membrane] + myo-inositol [endoplasmic reticulum membrane] + 0.00061275 prot_C5DTZ5 [cytoplasm] => H+ [endoplasmic reticulum membrane] + CMP [endoplasmic reticulum membrane] + 1-phosphatidyl-1D-myo-inositol (1-18:0, 2-16:1) [endoplasmic reticulum membrane]
   Genes: C5DTZ5_ZYGRC

170. PI synthase (1-18:1, 2-16:1), ER membrane (No1)
   CDP-diacylglycerol (1-18:1, 2-16:1) [endoplasmic reticulum membrane] + myo-inositol [endoplasmic reticulum membrane] + 0.00061275 prot_C5DTZ5 [cytoplasm] => H+ [endoplasmic reticulum membrane] + CMP [endoplasmic reticulum membrane] + 1-phosphatidyl-1D-myo-inositol (1-18:1, 2-16:1) [endoplasmic reticulum membrane]
   Genes: C5DTZ5_ZYGRC

171. PI synthase (1-16:0, 2-18:1), ER membrane (No1)
   CDP-diacylglycerol (1-16:0, 2-18:1) [endoplasmic reticulum membrane] + myo-inositol [endoplasmic reticulum membrane] + 0.00061275 prot_C5DTZ5 [cytoplasm] => H+ [endoplasmic reticulum membrane] + CMP [endoplasmic reticulum membrane] + 1-phosphatidyl-1D-myo-inositol (1-16:0, 2-18:1) [endoplasmic reticulum membrane]
   Genes: C5DTZ5_ZYGRC

172. PI synthase (1-16:1, 2-18:1), ER membrane (No1)
   CDP-diacylglycerol (1-16:1, 2-18:1) [endoplasmic reticulum membrane] + myo-inositol [endoplasmic reticulum membrane] + 0.00061275 prot_C5DTZ5 [cytoplasm] => H+ [endoplasmic reticulum membrane] + CMP [endoplasmic reticulum membrane] + 1-phosphatidyl-1D-myo-inositol (1-16:1, 2-18:1) [endoplasmic reticulum membrane]
   Genes: C5DTZ5_ZYGRC

173. PI synthase (1-18:0, 2-18:1), ER membrane (No1)
   CDP-diacylglycerol (1-18:0, 2-18:1) [endoplasmic reticulum membrane] + myo-inositol [endoplasmic reticulum membrane] + 0.00061275 prot_C5DTZ5 [cytoplasm] => H+ [endoplasmic reticulum membrane] + CMP [endoplasmic reticulum membrane] + 1-phosphatidyl-1D-myo-inositol (1-18:0, 2-18:1) [endoplasmic reticulum membrane]
   Genes: C5DTZ5_ZYGRC

174. PI synthase (1-18:1, 2-18:1), ER membrane (No1)
   CDP-diacylglycerol (1-18:1, 2-18:1) [endoplasmic reticulum membrane] + myo-inositol [endoplasmic reticulum membrane] + 0.00061275 prot_C5DTZ5 [cytoplasm] => H+ [endoplasmic reticulum membrane] + CMP [endoplasmic reticulum membrane] + 1-phosphatidyl-1D-myo-inositol (1-18:1, 2-18:1) [endoplasmic reticulum membrane]
   Genes: C5DTZ5_ZYGRC

175. phosphatidylinositol 3-kinase (1-16:0, 2-16:1), vacuolar membrane (No1)
   1-phosphatidyl-1D-myo-inositol (1-16:0, 2-16:1) [vacuolar membrane] + ATP [vacuolar membrane] + 0.00035088 prot_C5DT03 [cytoplasm] + 0.00035088 prot_C5DUD5 [cytoplasm] => H+ [vacuolar membrane] + ADP [vacuolar membrane] + 1-phosphatidyl-1D-myo-inositol 3-phosphate (1-16:0, 2-16:1) [vacuolar membrane]
   Genes: C5DUD5_ZYGRC and C5DT03_ZYGRC

176. PI 3-P 5-kinase (1-16:0, 2-16:1), vacuolar membrane, EC 2.7.1.150
   ATP + 1-phosphatidyl-1D-myo-inositol 3-phosphate (1-16:0, 2-16:1) => H+ + ADP + 1-phosphatidyl-1D-myo-inositol 3,5-bisphosphate (1-16:0, 2-16:1)  (vacuolar membrane)
   Genes: C5E1S3_ZYGRC

177. phosphatidylinositol 3-kinase (1-16:1, 2-16:1), vacuolar membrane (No1)
   ATP [vacuolar membrane] + 1-phosphatidyl-1D-myo-inositol (1-16:1, 2-16:1) [vacuolar membrane] + 0.00035088 prot_C5DT03 [cytoplasm] + 0.00035088 prot_C5DUD5 [cytoplasm] => H+ [vacuolar membrane] + ADP [vacuolar membrane] + 1-phosphatidyl-1D-myo-inositol 3-phosphate (1-16:1, 2-16:1) [vacuolar membrane]
   Genes: C5DUD5_ZYGRC and C5DT03_ZYGRC

178. PI 3-P 5-kinase (1-16:1, 2-16:1), vacuolar membrane, EC 2.7.1.150
   ATP + 1-phosphatidyl-1D-myo-inositol 3-phosphate (1-16:1, 2-16:1) => H+ + ADP + 1-phosphatidyl-1D-myo-inositol 3,5-bisphosphate (1-16:1, 2-16:1)  (vacuolar membrane)
   Genes: C5E1S3_ZYGRC

179. phosphatidylinositol 3-kinase (1-18:0, 2-16:1), vacuolar membrane (No1)
   ATP [vacuolar membrane] + 1-phosphatidyl-1D-myo-inositol (1-18:0, 2-16:1) [vacuolar membrane] + 0.00035088 prot_C5DT03 [cytoplasm] + 0.00035088 prot_C5DUD5 [cytoplasm] => H+ [vacuolar membrane] + ADP [vacuolar membrane] + 1-phosphatidyl-1D-myo-inositol 3-phosphate (1-18:0, 2-16:1) [vacuolar membrane]
   Genes: C5DUD5_ZYGRC and C5DT03_ZYGRC

180. PI 3-P 5-kinase (1-18:0, 2-16:1), vacuolar membrane, EC 2.7.1.150
   ATP + 1-phosphatidyl-1D-myo-inositol 3-phosphate (1-18:0, 2-16:1) => H+ + ADP + 1-phosphatidyl-1D-myo-inositol 3,5-bisphosphate (1-18:0, 2-16:1)  (vacuolar membrane)
   Genes: C5E1S3_ZYGRC

181. phosphatidylinositol 3-kinase (1-18:1, 2-16:1), vacuolar membrane (No1)
   ATP [vacuolar membrane] + 1-phosphatidyl-1D-myo-inositol (1-18:1, 2-16:1) [vacuolar membrane] + 0.00035088 prot_C5DT03 [cytoplasm] + 0.00035088 prot_C5DUD5 [cytoplasm] => H+ [vacuolar membrane] + ADP [vacuolar membrane] + 1-phosphatidyl-1D-myo-inositol 3-phosphate (1-18:1, 2-16:1) [vacuolar membrane]
   Genes: C5DUD5_ZYGRC and C5DT03_ZYGRC

182. PI 3-P 5-kinase (1-18:1, 2-16:1), vacuolar membrane, EC 2.7.1.150
   ATP + 1-phosphatidyl-1D-myo-inositol 3-phosphate (1-18:1, 2-16:1) => H+ + ADP + 1-phosphatidyl-1D-myo-inositol 3,5-bisphosphate (1-18:1, 2-16:1)  (vacuolar membrane)
   Genes: C5E1S3_ZYGRC

183. phosphatidylinositol 3-kinase (1-16:0, 2-18:1), vacuolar membrane (No1)
   ATP [vacuolar membrane] + 1-phosphatidyl-1D-myo-inositol (1-16:0, 2-18:1) [vacuolar membrane] + 0.00035088 prot_C5DT03 [cytoplasm] + 0.00035088 prot_C5DUD5 [cytoplasm] => H+ [vacuolar membrane] + ADP [vacuolar membrane] + 1-phosphatidyl-1D-myo-inositol 3-phosphate (1-16:0, 2-18:1) [vacuolar membrane]
   Genes: C5DUD5_ZYGRC and C5DT03_ZYGRC

184. PI 3-P 5-kinase (1-16:0, 2-18:1), vacuolar membrane, EC 2.7.1.150
   ATP + 1-phosphatidyl-1D-myo-inositol 3-phosphate (1-16:0, 2-18:1) => H+ + ADP + 1-phosphatidyl-1D-myo-inositol 3,5-bisphosphate (1-16:0, 2-18:1)  (vacuolar membrane)
   Genes: C5E1S3_ZYGRC

185. phosphatidylinositol 3-kinase (1-16:1, 2-18:1), vacuolar membrane (No1)
   ATP [vacuolar membrane] + 1-phosphatidyl-1D-myo-inositol (1-16:1, 2-18:1) [vacuolar membrane] + 0.00035088 prot_C5DT03 [cytoplasm] + 0.00035088 prot_C5DUD5 [cytoplasm] => H+ [vacuolar membrane] + ADP [vacuolar membrane] + 1-phosphatidyl-1D-myo-inositol 3-phosphate (1-16:1, 2-18:1) [vacuolar membrane]
   Genes: C5DUD5_ZYGRC and C5DT03_ZYGRC

186. PI 3-P 5-kinase (1-16:1, 2-18:1), vacuolar membrane, EC 2.7.1.150
   ATP + 1-phosphatidyl-1D-myo-inositol 3-phosphate (1-16:1, 2-18:1) => H+ + ADP + 1-phosphatidyl-1D-myo-inositol 3,5-bisphosphate (1-16:1, 2-18:1)  (vacuolar membrane)
   Genes: C5E1S3_ZYGRC

187. phosphatidylinositol 3-kinase (1-18:0, 2-18:1), vacuolar membrane (No1)
   ATP [vacuolar membrane] + 1-phosphatidyl-1D-myo-inositol (1-18:0, 2-18:1) [vacuolar membrane] + 0.00035088 prot_C5DT03 [cytoplasm] + 0.00035088 prot_C5DUD5 [cytoplasm] => H+ [vacuolar membrane] + ADP [vacuolar membrane] + 1-phosphatidyl-1D-myo-inositol 3-phosphate (1-18:0, 2-18:1) [vacuolar membrane]
   Genes: C5DUD5_ZYGRC and C5DT03_ZYGRC

188. PI 3-P 5-kinase (1-18:0, 2-18:1), vacuolar membrane, EC 2.7.1.150
   ATP + 1-phosphatidyl-1D-myo-inositol 3-phosphate (1-18:0, 2-18:1) => H+ + ADP + 1-phosphatidyl-1D-myo-inositol 3,5-bisphosphate (1-18:0, 2-18:1)  (vacuolar membrane)
   Genes: C5E1S3_ZYGRC

189. phosphatidylinositol 3-kinase (1-18:1, 2-18:1), vacuolar membrane (No1)
   ATP [vacuolar membrane] + 1-phosphatidyl-1D-myo-inositol (1-18:1, 2-18:1) [vacuolar membrane] + 0.00035088 prot_C5DT03 [cytoplasm] + 0.00035088 prot_C5DUD5 [cytoplasm] => H+ [vacuolar membrane] + ADP [vacuolar membrane] + 1-phosphatidyl-1D-myo-inositol 3-phosphate (1-18:1, 2-18:1) [vacuolar membrane]
   Genes: C5DUD5_ZYGRC and C5DT03_ZYGRC

190. PI 3-P 5-kinase (1-18:1, 2-18:1), vacuolar membrane, EC 2.7.1.150
   ATP + 1-phosphatidyl-1D-myo-inositol 3-phosphate (1-18:1, 2-18:1) => H+ + ADP + 1-phosphatidyl-1D-myo-inositol 3,5-bisphosphate (1-18:1, 2-18:1)  (vacuolar membrane)
   Genes: C5E1S3_ZYGRC

191. PI 4,5-P2 phospholipase C (1-16:0, 2-16:1), cytoplasm (No1)
   H2O + 1-phosphatidyl-1D-myo-inositol 4,5-bisphosphate (1-16:0, 2-16:1) + 3.2023e-07 prot_C5DWX3 => H+ + diglyceride (1-16:0, 2-16:1) + 1D-myo-inositol 1,4,5-trisphosphate  (cytoplasm)
   Genes: C5DWX3_ZYGRC

192. PI 4,5-P2 phospholipase C (1-16:1, 2-16:1), cytoplasm (No1)
   H2O + 1-phosphatidyl-1D-myo-inositol 4,5-bisphosphate (1-16:1, 2-16:1) + 3.2023e-07 prot_C5DWX3 => H+ + 1D-myo-inositol 1,4,5-trisphosphate + diglyceride (1-16:1, 2-16:1)  (cytoplasm)
   Genes: C5DWX3_ZYGRC

193. PI 4,5-P2 phospholipase C (1-18:0, 2-16:1), cytoplasm (No1)
   H2O + 1-phosphatidyl-1D-myo-inositol 4,5-bisphosphate (1-18:0, 2-16:1) + 3.2023e-07 prot_C5DWX3 => H+ + 1D-myo-inositol 1,4,5-trisphosphate + diglyceride (1-18:0, 2-16:1)  (cytoplasm)
   Genes: C5DWX3_ZYGRC

194. PI 4,5-P2 phospholipase C (1-18:1, 2-16:1), cytoplasm (No1)
   H2O + 1-phosphatidyl-1D-myo-inositol 4,5-bisphosphate (1-18:1, 2-16:1) + 3.2023e-07 prot_C5DWX3 => H+ + 1D-myo-inositol 1,4,5-trisphosphate + diglyceride (1-18:1, 2-16:1)  (cytoplasm)
   Genes: C5DWX3_ZYGRC

195. PI 4,5-P2 phospholipase C (1-16:0, 2-18:1), cytoplasm (No1)
   H2O + 1-phosphatidyl-1D-myo-inositol 4,5-bisphosphate (1-16:0, 2-18:1) + 3.2023e-07 prot_C5DWX3 => H+ + 1D-myo-inositol 1,4,5-trisphosphate + diglyceride (1-16:0, 2-18:1)  (cytoplasm)
   Genes: C5DWX3_ZYGRC

196. PI 4,5-P2 phospholipase C (1-16:1, 2-18:1), cytoplasm (No1)
   H2O + 1-phosphatidyl-1D-myo-inositol 4,5-bisphosphate (1-16:1, 2-18:1) + 3.2023e-07 prot_C5DWX3 => H+ + 1D-myo-inositol 1,4,5-trisphosphate + diglyceride (1-16:1, 2-18:1)  (cytoplasm)
   Genes: C5DWX3_ZYGRC

197. PI 4,5-P2 phospholipase C (1-18:0, 2-18:1), cytoplasm (No1)
   H2O + 1-phosphatidyl-1D-myo-inositol 4,5-bisphosphate (1-18:0, 2-18:1) + 3.2023e-07 prot_C5DWX3 => H+ + 1D-myo-inositol 1,4,5-trisphosphate + diglyceride (1-18:0, 2-18:1)  (cytoplasm)
   Genes: C5DWX3_ZYGRC

198. PI 4,5-P2 phospholipase C (1-18:1, 2-18:1), cytoplasm (No1)
   H2O + 1-phosphatidyl-1D-myo-inositol 4,5-bisphosphate (1-18:1, 2-18:1) + 3.2023e-07 prot_C5DWX3 => H+ + 1D-myo-inositol 1,4,5-trisphosphate + diglyceride (1-18:1, 2-18:1)  (cytoplasm)
   Genes: C5DWX3_ZYGRC

199. triose-phosphate isomerase (No1)
   dihydroxyacetone phosphate + 5.5556e-07 prot_C5E0G0 => glyceraldehyde 3-phosphate  (cytoplasm)
   Genes: C5E0G0_ZYGRC

200. triose-phosphate isomerase (reversible) (No1)
   glyceraldehyde 3-phosphate + 1.6633e-08 prot_C5E0G0 => dihydroxyacetone phosphate  (cytoplasm)
   Genes: C5E0G0_ZYGRC

Subsystem: Inositol phosphate metabolism